Clusters of the STRING functional association network
Organism: Caballeronia sordidicola
Each line gives the genes, then the name.

DFH23_08351; GCA_000729995_00996; DFH23_03719; DFH23_03771; ubiB; DFH23_03773; ubiE; GCA_000729995_01397; DFH23_08883; DFH23_08455; GCA_000729995_01851; DFH23_02272; DFH23_07321; DFH23_07301; GCA_000729995_04091; GCA_000729995_04188; DFH23_01282; coq7; DFH23_05338; ubiG; DFH23_00975; DFH23_03002; GCA_000729995_05306; GCA_000729995_05307; GCA_000729995_06204; GCA_000729995_06402; GCA_000729995_06558; DFH23_06064; DFH23_02824; bioC; DFH23_03881; DFH23_00441; GCA_000729995_08560; GCA_000729995_08579; GCA_000729995_08648; DFH23_05240; GCA_000729995_08764; DFH23_05225; DFH23_05224; GCA_000729995_08947; GCA_000729995_08950; DFH23_05440 -> Mixed, incl. Ubiquinone biosynthesis complex, and FAD binding domain
DFH23_08351; GCA_000729995_00996; DFH23_03719; DFH23_03771; ubiB; DFH23_03773; ubiE; GCA_000729995_01397; DFH23_08883; DFH23_08455; GCA_000729995_01851; DFH23_02272; DFH23_07321; DFH23_07301; GCA_000729995_04091; GCA_000729995_04188; DFH23_01282; coq7; ubiG; DFH23_00975; DFH23_03002; GCA_000729995_05306; GCA_000729995_05307; GCA_000729995_06204; GCA_000729995_06402; GCA_000729995_06558; DFH23_06064; DFH23_02824; bioC; DFH23_03881; DFH23_00441; GCA_000729995_08560; GCA_000729995_08579; DFH23_05240; DFH23_05440 -> Mixed, incl. Ubiquinone biosynthesis complex, and FAD binding domain
DFH23_08351; DFH23_03719; DFH23_03771; ubiB; DFH23_03773; ubiE; GCA_000729995_01397; DFH23_08883; GCA_000729995_01851; DFH23_02272; DFH23_07321; DFH23_07301; GCA_000729995_04091; GCA_000729995_04188; DFH23_01282; coq7; ubiG; DFH23_00975; DFH23_03002; GCA_000729995_06204; GCA_000729995_06558; DFH23_06064; DFH23_02824; bioC; DFH23_03881; DFH23_00441; GCA_000729995_08560; GCA_000729995_08579; DFH23_05240; DFH23_05440 -> Mixed, incl. Ubiquinone biosynthesis complex, and FAD binding domain
DFH23_03719; DFH23_03771; ubiB; DFH23_03773; ubiE; DFH23_02272; DFH23_07321; GCA_000729995_04091; GCA_000729995_04188; DFH23_01282; coq7; ubiG; DFH23_00975; DFH23_02824; bioC; DFH23_03881; DFH23_00441; GCA_000729995_08579 -> Ubiquinone metabolic process, and 3-(3-hydroxy)phenylpropionate catabolic process
DFH23_03719; DFH23_03771; ubiB; DFH23_03773; ubiE; DFH23_07321; coq7; ubiG; DFH23_02824; bioC; DFH23_03881; DFH23_00441 -> Ubiquinone metabolic process, and Protein of unknown function (DUF3237)
DFH23_03719; ubiE; coq7; ubiG; bioC; DFH23_03881; DFH23_00441 -> Ubiquinone biosynthesis complex, and Ubiquinone biosynthesis
DFH23_08351; GCA_000729995_01397; DFH23_08883; GCA_000729995_01851; DFH23_07301; DFH23_03002; GCA_000729995_06204; GCA_000729995_06558; DFH23_06064; GCA_000729995_08560; DFH23_05240; DFH23_05440 -> Mixed, incl. O-methyltransferase domain, and FAD binding domain
GCA_000729995_01397; GCA_000729995_01851; DFH23_07301; GCA_000729995_06204; GCA_000729995_06558; DFH23_06064 -> Mixed, incl. O-methyltransferase domain, and ubiE/COQ5 methyltransferase family
DFH23_04063; DFH23_08959; DFH23_07098; DFH23_08021; DFH23_05509; GCA_000729995_03034; DFH23_03444; DFH23_08044; DFH23_08502; DFH23_04556; GCA_000729995_06934; GCA_000729995_06939; GCA_000729995_06940; GCA_000729995_06959 -> Mixed, incl. Fatty acid hydroxylase, and Fatty acid desaturase
DFH23_08959; DFH23_07098; DFH23_05509; DFH23_08044; DFH23_04556; GCA_000729995_06934 -> Fatty acid hydroxylase, and Protein hydroxylation
DFH23_04063; DFH23_08021; GCA_000729995_03034; DFH23_03444; GCA_000729995_06959 -> Fatty acid desaturase, and ferredoxin-NADP+ reductase activity
ndk; DFH23_01455; DFH23_03157; rpsJ; era -> ACT domain, and GTP metabolic process
bioB; bioD; bioF; DFH23_03994; GCA_000729995_01826; GCA_000729995_01837; GCA_000729995_02043; GCA_000729995_02044; GCA_000729995_02045; GCA_000729995_02047; GCA_000729995_02051; DFH23_08081; tam; DFH23_05183 -> Biotin metabolic process, and Methyltransferase domain
bioB; bioD; bioF; DFH23_03994; GCA_000729995_01826; GCA_000729995_02047 -> Biotin biosynthesis, and Biotin synthase activity
GCA_000729995_00502; DFH23_04668; DFH23_03938; DFH23_03828; DFH23_03829; GCA_000729995_01843; GCA_000729995_01844; GCA_000729995_01845; GCA_000729995_01846; GCA_000729995_01847; GCA_000729995_01849; GCA_000729995_01850; GCA_000729995_01874; GCA_000729995_01875; GCA_000729995_01878; GCA_000729995_01879; DFH23_09009; DFH23_09010; DFH23_01357; DFH23_03486; DFH23_03485; DFH23_03484; hmgA; DFH23_07684; DFH23_07691; DFH23_07692; DFH23_07693; DFH23_07694; DFH23_03329; DFH23_07578; DFH23_00239; DFH23_07385; DFH23_07386; DFH23_07387; DFH23_07388; DFH23_07389; DFH23_07390; DFH23_07391; DFH23_01334; DFH23_04636; DFH23_04206; GCA_000729995_08631; DFH23_05471; DFH23_05472; GCA_000729995_09192; GCA_000729995_09193; GCA_000729995_09194; GCA_000729995_09195; GCA_000729995_09196; GCA_000729995_09197; GCA_000729995_09198; GCA_000729995_09199 -> Mixed, incl. Fumarylacetoacetate (FAA) hydrolase family, and Tyrosine metabolism
GCA_000729995_00502; DFH23_04668; DFH23_03938; DFH23_03828; DFH23_03829; DFH23_09009; DFH23_09010; DFH23_01357; DFH23_03486; DFH23_03485; DFH23_03484; hmgA; DFH23_07684; DFH23_07691; DFH23_07692; DFH23_07693; DFH23_07694; DFH23_03329; DFH23_07578; DFH23_00239; DFH23_07385; DFH23_07386; DFH23_07387; DFH23_07388; DFH23_07389; DFH23_07390; DFH23_07391; DFH23_04636; DFH23_04206; GCA_000729995_08631; DFH23_05471; DFH23_05472; GCA_000729995_09192; GCA_000729995_09193; GCA_000729995_09194; GCA_000729995_09195; GCA_000729995_09196; GCA_000729995_09197; GCA_000729995_09198; GCA_000729995_09199 -> Fumarylacetoacetate (FAA) hydrolase family, and Tyrosine metabolism
DFH23_03938; DFH23_03828; DFH23_01357; DFH23_03486; DFH23_03485; DFH23_03484; hmgA; DFH23_07684; DFH23_07691; DFH23_07692; DFH23_07693; DFH23_07694; DFH23_03329; DFH23_07578; DFH23_00239; DFH23_04206; DFH23_05471; DFH23_05472; GCA_000729995_09192; GCA_000729995_09193; GCA_000729995_09194; GCA_000729995_09195; GCA_000729995_09196; GCA_000729995_09197; GCA_000729995_09198; GCA_000729995_09199 -> Tyrosine metabolism, and Protein of unknown function (DUF2783)
DFH23_03938; DFH23_03828; DFH23_01357; hmgA; DFH23_07684; DFH23_07578; DFH23_00239; DFH23_04206; DFH23_05471; DFH23_05472; GCA_000729995_09195; GCA_000729995_09196; GCA_000729995_09197; GCA_000729995_09198; GCA_000729995_09199 -> Mixed, incl. Tyrosine catabolic process, and Hydroxyphenylpyruvate dioxygenase, HPPD, N-terminal
DFH23_03938; DFH23_03828; hmgA; DFH23_07578; DFH23_05472; GCA_000729995_09195; GCA_000729995_09196; GCA_000729995_09197; GCA_000729995_09198; GCA_000729995_09199 -> Mixed, incl. Tyrosine catabolic process, and Glutathione S-transferase, C-terminal domain
DFH23_03938; DFH23_03828; hmgA; DFH23_07578; DFH23_05472 -> Mixed, incl. 4-hydroxyphenylpyruvate dioxygenase activity, and Homogentisate 1,2-dioxygenase activity
GCA_000729995_09195; GCA_000729995_09196; GCA_000729995_09197; GCA_000729995_09198; GCA_000729995_09199 -> Tyrosine catabolic process, and Protein of unknown function (DUF2783)
DFH23_01357; DFH23_07684; DFH23_00239; DFH23_04206; DFH23_05471 -> Hydroxyphenylpyruvate dioxygenase, HPPD, N-terminal , and Diol metabolic process
DFH23_03486; DFH23_03485; DFH23_03484; DFH23_03329; GCA_000729995_09192; GCA_000729995_09193; GCA_000729995_09194 -> Mixed, incl. IclR helix-turn-helix domain, and Protein of unknown function (DUF2783)
GCA_000729995_00502; DFH23_04668; DFH23_03829; DFH23_07385; DFH23_07386; DFH23_07387; DFH23_07388; DFH23_07389; DFH23_07390; DFH23_07391 -> Fumarylacetoacetate (FAA) hydrolase family, and Intramolecular oxidoreductase activity, transposing C=C bonds
DFH23_07386; DFH23_07387; DFH23_07389; DFH23_07390; DFH23_07391 -> Mixed, incl. 2-oxopent-4-enoate hydratase activity, and Intramolecular oxidoreductase activity, transposing C=C bonds
GCA_000729995_01843; GCA_000729995_01844; GCA_000729995_01845; GCA_000729995_01846; GCA_000729995_01847; DFH23_01334 -> Mixed, incl. SnoaL-like domain, and Response to oxygen-containing compound
DFH23_01766; GCA_000729995_00164; GCA_000729995_00202; GCA_000729995_00203; GCA_000729995_00204; GCA_000729995_00205; GCA_000729995_00206; GCA_000729995_00207; GCA_000729995_00208; GCA_000729995_00209; GCA_000729995_00213; GCA_000729995_00214; GCA_000729995_00215; DFH23_04707; DFH23_04706; DFH23_04704; DFH23_01347; DFH23_02546; GCA_000729995_05334; DFH23_02333; DFH23_00892; DFH23_00891; DFH23_00890; DFH23_00889; DFH23_00888; GCA_000729995_05959; GCA_000729995_05960; DFH23_00866; DFH23_00858; GCA_000729995_06217; GCA_000729995_06218; GCA_000729995_06219; DFH23_00835; GCA_000729995_06420; DFH23_00850; GCA_000729995_06562; GCA_000729995_06563; GCA_000729995_06564; GCA_000729995_06565; GCA_000729995_06566; DFH23_09229; DFH23_09228; DFH23_09227; DFH23_00791; gmd; GCA_000729995_06589; GCA_000729995_06597; GCA_000729995_06634; GCA_000729995_06636; DFH23_00838; DFH23_00839; DFH23_00840; DFH23_00841; DFH23_00842; DFH23_00843; DFH23_01177; DFH23_02951 -> O-Antigen nucleotide sugar biosynthesis, and Polysaccharide biosynthetic process
DFH23_01766; GCA_000729995_00164; GCA_000729995_00202; GCA_000729995_00203; GCA_000729995_00204; GCA_000729995_00205; GCA_000729995_00206; GCA_000729995_00207; GCA_000729995_00208; GCA_000729995_00209; GCA_000729995_00213; GCA_000729995_00214; GCA_000729995_00215; DFH23_04707; DFH23_04706; DFH23_04704; DFH23_01347; DFH23_02546; GCA_000729995_05334; DFH23_00892; DFH23_00891; DFH23_00890; DFH23_00889; DFH23_00888; GCA_000729995_05959; GCA_000729995_05960; DFH23_00866; DFH23_00858; GCA_000729995_06217; GCA_000729995_06218; GCA_000729995_06219; DFH23_00835; GCA_000729995_06420; DFH23_00850; GCA_000729995_06562; GCA_000729995_06563; GCA_000729995_06564; GCA_000729995_06565; GCA_000729995_06566; DFH23_09229; DFH23_09228; DFH23_09227; DFH23_00791; gmd; GCA_000729995_06597; DFH23_00838; DFH23_00839; DFH23_00840; DFH23_00841; DFH23_00842; DFH23_00843; DFH23_02951 -> O-Antigen nucleotide sugar biosynthesis, and Polysaccharide biosynthetic process
DFH23_01766; GCA_000729995_00164; GCA_000729995_00202; GCA_000729995_00209; GCA_000729995_00213; GCA_000729995_00214; GCA_000729995_00215; DFH23_04707; DFH23_04706; DFH23_04704; DFH23_02546; GCA_000729995_05334; DFH23_00892; DFH23_00891; DFH23_00890; DFH23_00889; DFH23_00888; GCA_000729995_05959; GCA_000729995_05960; DFH23_00866; GCA_000729995_06217; GCA_000729995_06218; GCA_000729995_06219; DFH23_00835; GCA_000729995_06420; DFH23_00850; gmd; GCA_000729995_06597; DFH23_00838; DFH23_00839; DFH23_00841; DFH23_00842; DFH23_00843; DFH23_02951 -> Polysaccharide biosynthetic process, and Polysaccharide biosynthesis/export protein
DFH23_01766; GCA_000729995_00164; GCA_000729995_00202; GCA_000729995_00209; GCA_000729995_00213; GCA_000729995_00214; GCA_000729995_00215; DFH23_04707; DFH23_04706; DFH23_04704; DFH23_02546; GCA_000729995_05334; DFH23_00888; GCA_000729995_05959; GCA_000729995_05960; DFH23_00866; GCA_000729995_06420; DFH23_00850; gmd; GCA_000729995_06597; DFH23_00838; DFH23_00839; DFH23_00841; DFH23_00842; DFH23_00843; DFH23_02951 -> Mixed, incl. Chain length determinant protein, and Bacterial sugar transferase
DFH23_01766; GCA_000729995_00202; GCA_000729995_00209; GCA_000729995_00215; DFH23_04707; DFH23_04706; DFH23_04704; GCA_000729995_05960; DFH23_00866; GCA_000729995_06420; DFH23_00850; gmd; GCA_000729995_06597; DFH23_00838; DFH23_00839; DFH23_00841; DFH23_00842; DFH23_00843 -> Mixed, incl. Bacterial sugar transferase, and Chain length determinant protein
